L-serine biosynthesis in Thalassoglobus polymorphus

Class: Amino-acid biosynthesis. Proteins placed by automatic annotation (unreviewed entries).

Sub-pathway: L-serine from 3-phospho-D-glycerate
Step 1 of 3: phosphoglycerate dehydrogenase (EC 1.1.1.95); 2-oxoglutarate reductase (EC 1.1.1.399). Genes: serA_2 (Mal48_46940, A0A517QV03)
  (2R)-3-phosphoglycerate + NAD(+) = 3-phosphooxypyruvate + NADH + H(+) [RHEA:12641]
  (R)-2-hydroxyglutarate + NAD(+) = 2-oxoglutarate + NADH + H(+) [RHEA:49612]
Step 2 of 3: phosphoserine transaminase (EC 2.6.1.52). Genes: serC (Mal48_20070, A0A517QM99)
  O-phospho-L-serine + 2-oxoglutarate = 3-phosphooxypyruvate + L-glutamate [RHEA:14329]
  4-(phosphooxy)-L-threonine + 2-oxoglutarate = (R)-3-hydroxy-2-oxo-4-phosphooxybutanoate + L-glutamate [RHEA:16573]
